Protein glycosylation in Fusarium oligoseptatum

Class: Protein modification. Proteins placed by automatic annotation (unreviewed entries).

Member: UDP-N-acetylglucosamine--dolichyl-phosphate N-acetylglucosaminephosphotransferase (EC 2.7.8.15). Genes: CEP52_008407 (A0A428TI31)
  a di-trans,poly-cis-dolichyl phosphate + UDP-N-acetyl-alpha-D-glucosamine = an N-acetyl-alpha-D-glucosaminyl-diphospho-di-trans,poly-cis-dolichol + UMP [RHEA:13289]
Member: dolichyldiphosphatase (EC 3.6.1.43). Genes: CEP52_003268 (A0A428U9I1)
  a di-trans,poly-cis-dolichyl diphosphate + H2O = a di-trans,poly-cis-dolichyl phosphate + phosphate + H(+) [RHEA:14385]
Member: dolichyl-phosphate beta-D-mannosyltransferase (EC 2.4.1.83). Genes: CEP52_014303 (A0A428SNF7)
  a di-trans,poly-cis-dolichyl phosphate + GDP-alpha-D-mannose = a di-trans,poly-cis-dolichyl beta-D-mannosyl phosphate + GDP [RHEA:21184]
Member: dolichyl-diphosphooligosaccharide--protein glycotransferase (EC 2.4.99.18). Genes: CEP52_001635 (A0A428UIE5)
  a di-trans,poly-cis-dolichyl diphosphooligosaccharide + L-asparaginyl-[protein] = N(4)-(oligosaccharide-(1->4)-N-acetyl-beta-D-glucosaminyl-(1->4)-N-acetyl-beta-D-glucosaminyl)-L-asparaginyl-[protein] + a di-trans,poly-cis-dolichyl diphosphate + H(+) [RHEA:22980]
Member: GDP-Man:Man1GlcNAc2-PP-dolichol alpha-1,3-mannosyltransferase (EC 2.4.1.132); GDP-Man:Man2GlcNAc2-PP-dolichol alpha-1,6-mannosyltransferase (EC 2.4.1.257). Genes: CEP52_007307 (A0A428TNN5)
  a beta-D-Man-(1->4)-beta-D-GlcNAc-(1->4)-alpha-D-GlcNAc-diphospho-di-trans,poly-cis-dolichol + GDP-alpha-D-mannose = an alpha-D-Man-(1->3)-beta-D-Man-(1->4)-beta-D-GlcNAc-(1->4)-alpha-D-GlcNAc-diphospho-di-trans,poly-cis-dolichol + GDP + H(+) [RHEA:29515]
  an alpha-D-Man-(1->3)-beta-D-Man-(1->4)-beta-D-GlcNAc-(1->4)-alpha-D-GlcNAc-diphospho-di-trans,poly-cis-dolichol + GDP-alpha-D-mannose = an alpha-D-Man-(1->3)-[alpha-D-Man-(1->6)]-beta-D-Man-(1->4)-beta-D-GlcNAc-(1->4)-alpha-D-GlcNAc-diphospho-di-trans,poly-cis-dolichol + GDP + H(+) [RHEA:29519]
Member: GDP-Man:Man3GlcNAc2-PP-dolichol alpha-1,2-mannosyltransferase (EC 2.4.1.131). Genes: CEP52_013032 (A0A428SVG4)
  an alpha-D-Man-(1->3)-[alpha-D-Man-(1->6)]-beta-D-Man-(1->4)-beta-D-GlcNAc-(1->4)-alpha-D-GlcNAc-diphospho-di-trans,poly-cis-dolichol + 2 GDP-alpha-D-mannose = an alpha-D-Man-(1->2)-alpha-D-Man-(1->2)-alpha-D-Man-(1->3)-[alpha-D-Man-(1->6)]-beta-D-Man-(1->4)-beta-D-GlcNAc-(1->4)-alpha-D-GlcNAc-diphospho-di-trans,poly-cis-dolichol + 2 GDP + 2 H(+) [RHEA:29523]
Member: dolichyl-P-Man:Man5GlcNAc2-PP-dolichol alpha-1,3-mannosyltransferase (EC 2.4.1.258). Genes: CEP52_006240 (A0A428TU07)
  an alpha-D-Man-(1->2)-alpha-D-Man-(1->2)-alpha-D-Man-(1->3)-[alpha-D-Man-(1->6)]-beta-D-Man-(1->4)-beta-D-GlcNAc-(1->4)-alpha-D-GlcNAc-diphospho-di-trans,poly-cis-dolichol + a di-trans,poly-cis-dolichyl beta-D-mannosyl phosphate = an alpha-D-Man-(1->2)-alpha-D-Man-(1->2)-alpha-D-Man-(1->3)-[alpha-D-Man-(1->3)-alpha-D-Man-(1->6)]-beta-D-Man-(1->4)-beta-D-GlcNAc-(1->4)-alpha-D-GlcNAc-diphospho-di-trans,poly-cis-dolichol + a di-trans,poly-cis-dolichyl phosphate + H(+) [RHEA:29527]
Member: dolichyl-P-Man:Man7GlcNAc2-PP-dolichol alpha-1,6-mannosyltransferase (EC 2.4.1.260). Genes: CEP52_000330 (A0A428UQ19)
  an alpha-D-Man-(1->2)-alpha-D-Man-(1->2)-alpha-D-Man-(1->3)-[alpha-D-Man-(1->2)-alpha-D-Man-(1->3)-alpha-D-Man-(1->6)]-beta-D-Man-(1->4)-beta-D-GlcNAc-(1->4)-alpha-D-GlcNAc-diphospho-di-trans,poly-cis-dolichol + a di-trans,poly-cis-dolichyl beta-D-mannosyl phosphate = an alpha-D-Man-(1->2)-alpha-D-Man-(1->2)-alpha-D-Man-(1->3)-[alpha-D-Man-(1->2)-alpha-D-Man-(1->3)-[alpha-D-Man-(1->6)]-alpha-D-Man-(1->6)]-beta-D-Man-(1->4)-beta-D-GlcNAc-(1->4)-alpha-D-GlcNAc-diphospho-di-trans,poly-cis-dolichol + a di-trans,poly-cis-dolichyl phosphate + H(+) [RHEA:29535]
Member: dolichyl-P-Glc:Glc2Man9GlcNAc2-PP-dolichol alpha-1,2-glucosyltransferase (EC 2.4.1.256). Genes: CEP52_006223 (A0A428TTX6), CEP52_006222 (A0A428TU00)
  an alpha-D-Glc-(1->3)-alpha-D-Glc-(1->3)-alpha-D-Man-(1->2)-alpha-D-Man-(1->2)-alpha-D-Man-(1->3)-[alpha-D-Man-(1->2)-alpha-D-Man-(1->3)-[alpha-D-Man-(1->2)-alpha-D-Man-(1->6)]-alpha-D-Man-(1->6)]-beta-D-Man-(1->4)-beta-D-GlcNAc-(1->4)-alpha-D-GlcNAc-diphospho-di-trans,poly-cis-dolichol + a di-trans,poly-cis-dolichyl beta-D-glucosyl phosphate = a alpha-D-Glc-(1->2)-alpha-D-Glc-(1->3)-alpha-D-Glc-(1->3)-alpha-D-Man-(1->2)-alpha-D-Man-(1->2)-alpha-D-Man-(1->3)-[alpha-D-Man-(1->2)-alpha-D-Man-(1->3)-[alpha-D-Man-(1->2)-alpha-D-Man-(1->6)]-alpha-D-Man-(1->6)]-beta-D-Man-(1->4)-beta-D-GlcNAc-(1->4)-alpha-D-GlcNAc-diphospho-di-trans,poly-cis-dolichol + a di-trans,poly-cis-dolichyl phosphate + H(+) [RHEA:29543]
Member: dolichyl-P-Glc:Glc1Man9GlcNAc2-PP-dolichol alpha-1,3-glucosyltransferase (EC 2.4.1.265). Genes: CEP52_010904 (A0A428T616)
  an alpha-D-Glc-(1->3)-alpha-D-Man-(1->2)-alpha-D-Man-(1->2)-alpha-D-Man-(1->3)-[alpha-D-Man-(1->2)-alpha-D-Man-(1->3)-[alpha-D-Man-(1->2)-alpha-D-Man-(1->6)]-alpha-D-Man-(1->6)]-beta-D-Man-(1->4)-beta-D-GlcNAc-(1->4)-alpha-D-GlcNAc-diphospho-di-trans,poly-cis-dolichol + a di-trans,poly-cis-dolichyl beta-D-glucosyl phosphate = an alpha-D-Glc-(1->3)-alpha-D-Glc-(1->3)-alpha-D-Man-(1->2)-alpha-D-Man-(1->2)-alpha-D-Man-(1->3)-[alpha-D-Man-(1->2)-alpha-D-Man-(1->3)-[alpha-D-Man-(1->2)-alpha-D-Man-(1->6)]-alpha-D-Man-(1->6)]-beta-D-Man-(1->4)-beta-D-GlcNAc-(1->4)-alpha-D-GlcNAc-diphospho-di-trans,poly-cis-dolichol + a di-trans,poly-cis-dolichyl phosphate + H(+) [RHEA:31307]
Member: ditrans,polycis-polyprenyl diphosphate synthase [(2E,6E)-farnesyl diphosphate specific] (EC 2.5.1.87). Genes: CEP52_000345 (A0A428UQ26)
  n isopentenyl diphosphate + (2E,6E)-farnesyl diphosphate = a di-trans,poly-cis-polyprenyl diphosphate + n diphosphate [RHEA:53008]
Member: dolichyl-phosphate-mannose--protein mannosyltransferase (EC 2.4.1.109). Genes: CEP52_014902 (A0A428SI75), CEP52_006036 (A0A428TUT2), CEP52_001864 (A0A428UGB8)
  a di-trans,poly-cis-dolichyl beta-D-mannosyl phosphate + L-threonyl-[protein] = 3-O-(alpha-D-mannosyl)-L-threonyl-[protein] + a di-trans,poly-cis-dolichyl phosphate + H(+) [RHEA:53396]
  a di-trans,poly-cis-dolichyl beta-D-mannosyl phosphate + L-seryl-[protein] = 3-O-(alpha-D-mannosyl)-L-seryl-[protein] + a di-trans,poly-cis-dolichyl phosphate + H(+) [RHEA:17377]
Member: mannosyl-oligosaccharide 1,2-alpha-mannosidase (EC 3.2.1.113). Genes: CEP52_010982 (A0A428T5C7), CEP52_001872 (A0A428UGK5)
  N(4)-(alpha-D-Man-(1->2)-alpha-D-Man-(1->2)-alpha-D-Man-(1->3)-[alpha-D-Man-(1->3)-[alpha-D-Man-(1->2)-alpha-D-Man-(1->6)]-alpha-D-Man-(1->6)]-beta-D-Man-(1->4)-beta-D-GlcNAc-(1->4)-beta-D-GlcNAc)-L-asparaginyl-[protein] (N-glucan mannose isomer 8A1,2,3B1,3) + 3 H2O = N(4)-(alpha-D-Man-(1->3)-[alpha-D-Man-(1->3)-[alpha-D-Man-(1->6)]-alpha-D-Man-(1->6)]-beta-D-Man-(1->4)-beta-D-GlcNAc-(1->4)-beta-D-GlcNAc)-L-asparaginyl-[protein] (N-glucan mannose isomer 5A1,2) + 3 beta-D-mannose [RHEA:56028]
  N(4)-(alpha-D-Man-(1->2)-alpha-D-Man-(1->2)-alpha-D-Man-(1->3)-[alpha-D-Man-(1->2)-alpha-D-Man-(1->3)-[alpha-D-Man-(1->2)-alpha-D-Man-(1->6)]-alpha-D-Man-(1->6)]-beta-D-Man-(1->4)-beta-D-GlcNAc-(1->4)-beta-D-GlcNAc)-L-asparaginyl-[protein] (N-glucan mannose isomer 9A1,2,3B1,2,3) + 4 H2O = N(4)-(alpha-D-Man-(1->3)-[alpha-D-Man-(1->3)-[alpha-D-Man-(1->6)]-alpha-D-Man-(1->6)]-beta-D-Man-(1->4)-beta-D-GlcNAc-(1->4)-beta-D-GlcNAc)-L-asparaginyl-[protein] (N-glucan mannose isomer 5A1,2) + 4 beta-D-mannose [RHEA:56008]
Member: polyprenal reductase (EC 1.3.1.94). Genes: CEP52_001793 (A0A428UHE2)
  a di-trans,poly-cis-dolichal + NADP(+) = a di-trans,poly-cis-polyprenal + NADPH + H(+) [RHEA:80727]
Other members. Genes: CEP52_013279 (A0A428SUA0), CEP52_010241 (A0A428T943), CEP52_010066 (A0A428TA03), CEP52_009333 (A0A428TDL1), CEP52_009222 (A0A428TE77), CEP52_008980 (A0A428TFC5), CEP52_007338 (A0A428TNF9), CEP52_005930 (A0A428TVE5), CEP52_005075 (A0A428U0G3), CEP52_004645 (A0A428U280), CEP52_003901 (A0A428U6E6), CEP52_003522 (A0A428U8H8), CEP52_001827 (A0A428UHF3), CEP52_001630 (A0A428UI98), CEP52_001351 (A0A428UJ43), CEP52_000655 (A0A428UN21), CEP52_000120 (A0A428UQK4)
